Folate biosynthesis - Sphingomonas aliaeris
KEGG pathway sari00790
Organism: Sphingomonas aliaeris (Prokaryotes > Bacteria > Alphaproteobacteria > Sphingomonas)
The steps and any description are KEGG's general ones. This genome's genes are matched to them by orthology.
Class: Metabolism > Metabolism of cofactors and vitamins

[Molybdenum cofactor biosynthesis, GTP => molybdenum cofactor (module M00880, complete in this genome)]
Step 1: GTP => (8S)-3',8-Cyclo-7,8-dihydroguanosine 5'-triphosphate. GTP + S-Adenosyl-L-methionine + Reduced acceptor <=> (8S)-3',8-Cyclo-7,8-dihydroguanosine 5'-triphosphate + 5'-Deoxyadenosine + L-Methionine + Acceptor (R09394, EC 4.1.99.22). Catalysed by GTP 3',8-cyclase: moaA (H5J25_12040).
Step 2: (8S)-3',8-Cyclo-7,8-dihydroguanosine 5'-triphosphate => Precursor Z. (8S)-3',8-Cyclo-7,8-dihydroguanosine 5'-triphosphate + H2O <=> Precursor Z + Diphosphate (R11372, EC 4.6.1.17). Catalysed by cyclic pyranopterin monophosphate synthase: moaC (H5J25_07790).
Step 3: Precursor Z => Molybdopterin. Precursor Z + 2 Thiocarboxy-[sulfur-carrier protein] <=> Molybdopterin + 2 Sulfur-carrier protein (R09395, EC 2.8.1.12). Catalysed by molybdopterin synthase catalytic subunit: H5J25_07225.
Step 4: Molybdopterin => Adenylated molybdopterin. ATP + Molybdopterin <=> Diphosphate + Adenylated molybdopterin (R09726, EC 2.7.7.75). Catalysed by molybdopterin adenylyltransferase: moaB (H5J25_08985).
Step 5: Adenylated molybdopterin => Molybdoenzyme molybdenum cofactor. Adenylated molybdopterin + Molybdate <=> Molybdoenzyme molybdenum cofactor + AMP + H2O (R09735, EC 2.10.1.1). Catalysed by molybdopterin molybdotransferase: H5J25_04725, H5J25_07780.

[Tetrahydrofolate biosynthesis, GTP => THF (module M00126, partly present)]
Step 1: GTP => Formamidopyrimidine nucleoside triphosphate. GTP + H2O <=> Formamidopyrimidine nucleoside triphosphate (R00428, EC 3.5.4.16). Catalysed by GTP cyclohydrolase IA: folE (H5J25_11275).
Step 2: Formamidopyrimidine nucleoside triphosphate => 2,5-Diaminopyrimidine nucleoside triphosphate. Formamidopyrimidine nucleoside triphosphate + H2O <=> 2,5-Diaminopyrimidine nucleoside triphosphate + Formate (R05046, EC 3.5.4.16). Catalysed by GTP cyclohydrolase IA: folE.
Step 3: 2,5-Diaminopyrimidine nucleoside triphosphate <=> 2,5-Diamino-6-(5'-triphosphoryl-3',4'-trihydroxy-2'-oxopentyl)-amino-4-oxopyrimidine (R05048, EC 3.5.4.16). Catalysed by GTP cyclohydrolase IA: folE.
Step 4: 2,5-Diamino-6-(5'-triphosphoryl-3',4'-trihydroxy-2'-oxopentyl)-amino-4-oxopyrimidine => 7,8-Dihydroneopterin 3'-triphosphate. 7,8-Dihydroneopterin 3'-triphosphate + H2O <=> 2,5-Diamino-6-(5'-triphosphoryl-3',4'-trihydroxy-2'-oxopentyl)-amino-4-oxopyrimidine (R04639, EC 3.5.4.16). Catalysed by GTP cyclohydrolase IA: folE.
Step 5: 7,8-Dihydroneopterin 3'-triphosphate => Dihydroneopterin phosphate. Reaction R04638. No gene is listed for this step.
Step 6: Dihydroneopterin phosphate => 7,8-Dihydroneopterin. Reaction R04621. No gene is listed for this step.
- Alternative to steps 5-6: 7,8-Dihydroneopterin 3'-triphosphate => 7,8-Dihydroneopterin. 7,8-Dihydroneopterin 3'-triphosphate + 3 H2O <=> 7,8-Dihydroneopterin + 3 Orthophosphate (R04620, EC 3.1.3.1). Catalysed by alkaline phosphatase D: H5J25_00805, H5J25_15250.
Step 7: 7,8-Dihydroneopterin => 6-(Hydroxymethyl)-7,8-dihydropterin. 7,8-Dihydroneopterin <=> Glycolaldehyde + 6-(Hydroxymethyl)-7,8-dihydropterin (R03504, EC 4.1.2.25). Catalysed by 7,8-dihydroneopterin aldolase/epimerase/oxygenase: H5J25_11265, H5J25_12380.
Step 8: 6-(Hydroxymethyl)-7,8-dihydropterin => 6-Hydroxymethyl-7,8-dihydropterin diphosphate. ATP + 6-(Hydroxymethyl)-7,8-dihydropterin <=> AMP + 6-Hydroxymethyl-7,8-dihydropterin diphosphate (R03503, EC 2.7.6.3). Catalysed by 2-amino-4-hydroxy-6-hydroxymethyldihydropteridine diphosphokinase: folK (H5J25_18540).
Step 9: From the product of step 7: 6-(Hydroxymethyl)-7,8-dihydropterin => Dihydropteroate. Reaction R03066. No gene is listed for this step.
Step 10: From the product of step 8: 6-Hydroxymethyl-7,8-dihydropterin diphosphate => Dihydropteroate. Reaction R03067. No gene is listed for this step.
Step 11: Dihydropteroate => Dihydrofolate. ATP + Dihydropteroate + L-Glutamate <=> ADP + Orthophosphate + Dihydrofolate (R02237, EC 6.3.2.12, 6.3.2.17). Catalysed by dihydrofolate synthase / folylpolyglutamate synthase: H5J25_08675.
Step 12: Dihydrofolate <=> Tetrahydrofolate. Tetrahydrofolate + NAD+ <=> Dihydrofolate + NADH + H+ (R00936, EC 1.5.1.3). Catalysed by dihydrofolate reductase: H5J25_06395. Alternatively: Tetrahydrofolate + NADP+ <=> Dihydrofolate + NADPH + H+ (R00939, EC 1.5.1.3). Catalysed by dihydrofolate reductase: H5J25_06395.

[PreQ1 biosynthesis, GTP => 7-Aminomethyl-7-deazaguanine (module M00988, partly present)]
Step 1: GTP => Formamidopyrimidine nucleoside triphosphate. Reaction R00428 (folE), as in step 1 of module M00126.
Step 2: Formamidopyrimidine nucleoside triphosphate => 2,5-Diaminopyrimidine nucleoside triphosphate. Reaction R05046 (folE), as in step 2 of module M00126.
Step 3: 2,5-Diaminopyrimidine nucleoside triphosphate => 2,5-Diamino-6-(5'-triphosphoryl-3',4'-trihydroxy-2'-oxopentyl)-amino-4-oxopyrimidine. Reaction R05048 (folE), as in step 3 of module M00126.
Step 4: 2,5-Diamino-6-(5'-triphosphoryl-3',4'-trihydroxy-2'-oxopentyl)-amino-4-oxopyrimidine => 7,8-Dihydroneopterin 3'-triphosphate. Reaction R04639 (folE), as in step 4 of module M00126.
Step 5: 7,8-Dihydroneopterin 3'-triphosphate => 6-Carboxy-5,6,7,8-tetrahydropterin. Reaction R09959. No gene is listed for this step.
Step 6: 6-Carboxy-5,6,7,8-tetrahydropterin => 7-Carboxy-7-carbaguanine. 6-Carboxy-5,6,7,8-tetrahydropterin <=> 7-Carboxy-7-carbaguanine + Ammonia (R10002, EC 4.3.99.3). Catalysed by 7-carboxy-7-deazaguanine synthase: queE (H5J25_05290).
Step 7: 7-Carboxy-7-carbaguanine => 7-Cyano-7-carbaguanine. 2 ATP + Ammonia + 7-Carboxy-7-carbaguanine <=> 2 AMP + 2 Diphosphate + 7-Cyano-7-carbaguanine (R09978, EC 6.3.4.20). Catalysed by 7-cyano-7-deazaguanine synthase: queC (H5J25_05285).
Step 8: 7-Cyano-7-carbaguanine => 7-Aminomethyl-7-carbaguanine. 7-Aminomethyl-7-carbaguanine + 2 NADP+ <=> 7-Cyano-7-carbaguanine + 2 NADPH + 2 H+ (R07605, EC 1.7.1.13). Catalysed by 7-cyano-7-deazaguanine reductase: queF (H5J25_06435).

[Further reactions]
- GTP => 2,5-Diamino-6-(5-phospho-D-ribosylamino)pyrimidin-4(3H)-one. GTP + 4 H2O <=> Formate + 2,5-Diamino-6-(5-phospho-D-ribosylamino)pyrimidin-4(3H)-one + 2 Orthophosphate (R00425, EC 3.5.4.25). Catalysed by GTP cyclohydrolase II: ribA (H5J25_17865); 3,4-dihydroxy 2-butanone 4-phosphate synthase / GTP cyclohydrolase II: ribB (H5J25_00270).
- 7,8-Dihydroneopterin => 7,8-Dihydroxanthopterin. 7,8-Dihydroneopterin + Oxygen <=> 7,8-Dihydroxanthopterin + Formate + Glycolaldehyde (R11037, EC 1.13.11.81). Catalysed by 7,8-dihydroneopterin aldolase/epimerase/oxygenase: H5J25_11265, H5J25_12380.
- 7,8-Dihydroneopterin <=> 7,8-Dihydromonapterin (R11073, EC 5.1.99.8). Catalysed by 7,8-dihydroneopterin aldolase/epimerase/oxygenase: H5J25_11265, H5J25_12380.
- Dihydrofolate <=> Folate. Dihydrofolate + NAD+ <=> Folate + NADH + H+ (R02235, EC 1.5.1.3). Catalysed by dihydrofolate reductase: H5J25_06395.
- Folate => Tetrahydrofolate. Tetrahydrofolate + 2 NAD+ <=> Folate + 2 NADH + 2 H+ (R00937, EC 1.5.1.3). Catalysed by dihydrofolate reductase: H5J25_06395.
- Tetrahydrofolate <=> THF-L-glutamate. ATP + Tetrahydrofolate + L-Glutamate <=> ADP + Orthophosphate + THF-L-glutamate (R00942, EC 6.3.2.17). Catalysed by dihydrofolate synthase / folylpolyglutamate synthase: H5J25_08675.
- Folate => Tetrahydrofolate. Tetrahydrofolate + 2 NADP+ <=> Folate + 2 NADPH + 2 H+ (R00940, EC 1.5.1.3). Catalysed by dihydrofolate reductase: H5J25_06395.
- Dihydrofolate <=> Folate. Dihydrofolate + NADP+ <=> Folate + NADPH + H+ (R02236, EC 1.5.1.3). Catalysed by dihydrofolate reductase: H5J25_06395.
- Tetrahydrobiopterin => 4a-Hydroxytetrahydrobiopterin. L-Phenylalanine + Tetrahydrobiopterin + Oxygen <=> L-Tyrosine + 4a-Hydroxytetrahydrobiopterin (R07211, EC 1.14.16.1). Catalysed by phenylalanine-4-hydroxylase: H5J25_03575.
- 4a-Hydroxytetrahydrobiopterin => Dihydrobiopterin. 4a-Hydroxytetrahydrobiopterin <=> Dihydrobiopterin + H2O (R04734, EC 4.2.1.96). Catalysed by 4a-hydroxytetrahydrobiopterin dehydratase: H5J25_15370.
- 7,8-Dihydrobiopterin => Tetrahydrobiopterin. Tetrahydrobiopterin + NADP+ <=> 7,8-Dihydrobiopterin + NADPH + H+ (R11765, EC 1.5.1.3). Catalysed by dihydrofolate reductase: H5J25_06395.
- Molybdoenzyme molybdenum cofactor => Guanylyl molybdenum cofactor. Molybdoenzyme molybdenum cofactor + GTP <=> Guanylyl molybdenum cofactor + Diphosphate (R11581, EC 2.7.7.77). Catalysed by molybdenum cofactor guanylyltransferase: H5J25_04720.
- Molybdoenzyme molybdenum cofactor => Cytidylyl molybdenum cofactor. Molybdoenzyme molybdenum cofactor + CTP <=> Cytidylyl molybdenum cofactor + Diphosphate (R11582, EC 2.7.7.76). Catalysed by molybdenum cofactor cytidylyltransferase: H5J25_03550.
- Chorismate => 4-Amino-4-deoxychorismate. Chorismate + L-Glutamine <=> 4-Amino-4-deoxychorismate + L-Glutamate (R01716, EC 2.6.1.85). Catalysed by para-aminobenzoate synthetase / 4-amino-4-deoxychorismate lyase: pabB (H5J25_17405).
- 4-Amino-4-deoxychorismate => 4-Aminobenzoate. 4-Amino-4-deoxychorismate <=> 4-Aminobenzoate + Pyruvate (R05553, EC 4.1.3.38). Catalysed by para-aminobenzoate synthetase / 4-amino-4-deoxychorismate lyase: pabB.
- THF-polyglutamate <=> THF-polyglutamate. ATP + THF-polyglutamate(n) + L-Glutamate <=> ADP + Orthophosphate + THF-polyglutamate(n+1) (R04241, EC 6.3.2.17). Catalysed by dihydrofolate synthase / folylpolyglutamate synthase: H5J25_08675.

[Modules complete in this genome]
- Molybdenum cofactor biosynthesis, GTP => molybdenum cofactor (M00880)
